Pseudomonas aeruginosa Y89
==========================

Carbohydrate-active enzymes of this genome, by CAZy family (locus or protein name [GenBank protein]).
Taxonomy ID: 287
Lineage: cellular organisms; Bacteria; Pseudomonadati; Pseudomonadota; Gammaproteobacteria; Pseudomonadales; Pseudomonadaceae; Pseudomonas; group; Pseudomonas aeruginosa
Glycoside Hydrolases (GH) in 37 proteins; GlycosylTransferases (GT) in 47 proteins; Polysaccharide Lyases (PL) in 3 proteins; Carbohydrate Esterases (CE) in 4 proteins; Auxiliary Activitys (AA) in 1 proteins; Carbohydrate-Binding Modules (CBM) in 13 proteins

GH3 (2): Y89_2014 [AXL82534.1]; Y89_3607 [AXL84113.1]
GH13 (3): Y89_3124 [AXL83636.1]; Y89_3114 [AXL83626.1]; Y89_3125 [AXL83637.1]
GH17+GT2 (1): Y89_4190 [AXL84695.1]
GH18+CBM12 (1): Y89_2954 [AXL83467.1]
GH19 (1): Y89_0703 [AXL81235.1]
GH23 (6): Y89_3255 [AXL83766.1]; Y89_2157 [AXL82676.1]; Y89_1999 [AXL82519.1]; Y89_1263 [AXL81793.1]; Y89_2878 [AXL83392.1]; Y89_5464 [AXL85953.1]
GH23+CBM50+CBM50+CBM50 (1): Y89_3517 [AXL84024.1]
GH24 (1): Y89_0621 [AXL81156.1]
GH37 (1): Y89_2784 [AXL83299.1]
GH39 (1): Y89_3018 [AXL83530.1]
GH50 (1): Y89_4309 [AXL84813.1]
GH73 (1): Y89_4269 [AXL84773.1]
GH77 (1): Y89_3113 [AXL83625.1]
GH102 (1): Y89_4131 [AXL84636.1]
GH103 (4): Y89_1031 [AXL81562.1]; Y89_4182 [AXL84687.1]; Y89_1023 [AXL81554.1]; Y89_4933 [AXL85428.1]
GH166+CE21 (1): Y89_1955 [AXL82475.1]
GH186 (1): Y89_5750 [AXL86233.1]
GHnc (6): Y89_3025 [AXL83537.1]; Y89_2235 [AXL82754.1]; Y89_5111 [AXL85605.1]; Y89_4660 [AXL85161.1]; Y89_2057 [AXL82577.1]; Y89_1024 [AXL81555.1]
GT1 (1): Y89_1528 [AXL82053.1]
GT2 (12): Y89_3022 [AXL83534.1]; Y89_1486 [AXL82012.1]; Y89_3959 (fragment) [AXL84464.1]; Y89_1474 [AXL82000.1]; Y89_4263 [AXL84767.1]; Y89_4222 [AXL84727.1]; Y89_5671 [AXL86157.1]; Y89_4343 [AXL84846.1]; Y89_5749 [AXL86232.1]; Y89_4728 [AXL85228.1]; Y89_5432 (fragment) [AXL85921.1]; Y89_5487 (fragment) [AXL85976.1]
GT4 (18): Y89_3960 [AXL84465.1]; Y89_3958 (fragment) [AXL84463.1]; Y89_1797 [AXL82320.1]; Y89_1875 (fragment) [AXL82396.1]; Y89_3016 [AXL83528.1]; Y89_3017 [AXL83529.1]; Y89_3964 [AXL84469.1]; Y89_3019 [AXL83531.1]; Y89_1960 [AXL82480.1]; Y89_5682 [AXL86166.1]; Y89_6189 [AXL86664.1]; Y89_4795 [AXL85295.1]; Y89_6197 [AXL86672.1]; Y89_4518 [AXL85019.1]; Y89_6188 [AXL86663.1]; Y89_6196 [AXL86671.1]; Y89_5676 [AXL86160.1]; Y89_6190 [AXL86665.1]
GT5 (1): Y89_3111 [AXL83623.1]
GT9 (2): Y89_5683 [AXL86167.1]; Y89_5684 [AXL86168.1]
GT19 (1): Y89_1383 [AXL81910.1]
GT28 (1): Y89_4901 [AXL85397.1]
GT30 (1): Y89_5659 [AXL86146.1]
GT35 (1): Y89_3134 [AXL83646.1]
GT51 (3): Y89_0400 [AXL80945.1]; Y89_5717 [AXL86200.1]; Y89_5312 [AXL85804.1]
GT83 (1): Y89_1471 [AXL81997.1]
GT104 (1): Y89_2169 [AXL82688.1]
GT119 (2): Y89_4902 [AXL85398.1]; Y89_1022 [AXL81553.1]
GT121 (1): Y89_5670 [AXL86156.1]
PL5 (1): Y89_1480 [AXL82006.1]
PL7 (2): Y89_4186 [AXL84691.1]; Y89_3548 [AXL84055.1]
CE4 (1): Y89_3821 [AXL84326.1]
CE9 (1): Y89_1269 [AXL81799.1]
CE11 (1): Y89_4895 [AXL85391.1]
AA10+CBM73 (1): Y89_4508 [AXL85009.1]
CBM48+GH13 (3): Y89_3112 [AXL83624.1]; Y89_3116 [AXL83628.1]; Y89_3123 [AXL83635.1]
CBM50 (5): Y89_0026 [AXL80571.1]; Y89_1403 [AXL81930.1]; Y89_5617 [AXL86104.1]; Y89_5864 [AXL86345.1]; Y89_5594 [AXL86081.1]
CBMnc+CBM22 (1): Y89_2247 [AXL82766.1]